Glycine and Serine Metabolism in Rhizobium favelukesii LPU83
Subsystem of EMBL GEMs Rhizobium favelukesii LPU83, a genome-scale metabolic model of Rhizobium favelukesii LPU83. It holds 11 reactions and 15 genes.
The model file names no subsystems; reactions are grouped by the subsystem or pathway that their identifiers have in BiGG, VMH, KEGG or MetaCyc, so a group may be only a fragment of its pathway.

- Nicotinamide adenine dinucleotide phosphate + D-Serine <=> 2-Aminomalonate semialdehyde + H+ + Nicotinamide adenine dinucleotide phosphate - reduced in the cytosol. D-serine dehydrogenase, encoded by WP_024318537.1 or WP_024318556.1.
- Nicotinamide adenine dinucleotide phosphate + L-Serine <=> 2-Aminomalonate semialdehyde + H+ + Nicotinamide adenine dinucleotide phosphate - reduced in the cytosol. L-serine dehydrogenase (EC 1.1.1.276), encoded by WP_024318537.1 or WP_024318556.1 or WP_024318607.1.
- ATP + (R)-Glycerate => D-Glycerate 2-phosphate + ADP + H+ in the cytosol. Glycerate kinase (EC 2.7.1.31), encoded by WP_024314056.1.
- 3-Phospho-D-glycerate + Nicotinamide adenine dinucleotide => 3-Phosphohydroxypyruvate + H+ + Nicotinamide adenine dinucleotide - reduced in the cytosol. Phosphoglycerate dehydrogenase (EC 1.1.1.95), encoded by WP_024315429.1 or WP_037070117.1 or WP_040681017.1.
- 3-Phosphohydroxypyruvate + L-Glutamate => 2-Oxoglutarate + O-Phospho-L-serine in the cytosol. Phosphoserine transaminase (EC 2.6.1.52), encoded by WP_024315428.1.
- H2O + O-Phospho-L-serine => Phosphate + L-Serine in the cytosol. Phosphoserine phosphatase (L-serine) (EC 3.1.3.3), encoded by WP_024313568.1.
- L-Serine + 5,6,7,8-Tetrahydrofolate <=> Glycine + H2O + 5,10-Methylenetetrahydrofolate in the cytosol. Glycine hydroxymethyltransferase, reversible (EC 2.1.2.1), encoded by WP_024316611.1.
- Acetyl-CoA + Glycine <=> L-2-Amino-3-oxobutanoate + Coenzyme A in the cytosol. Glycine C-acetyltransferase (EC 2.3.1.37), encoded by WP_024317057.1.
- L-Serine => Ammonium + Pyruvate in the cytosol. L-serine deaminase (EC 4.3.1.19), encoded by WP_024313302.1 or WP_024314792.1 or WP_024317512.1.
- D-Serine => Ammonium + Pyruvate in the cytosol. D-serine deaminase (EC 4.3.1.18), encoded by WP_024314792.1.
- Nicotinamide adenine dinucleotide + L-Threonine => L-2-Amino-3-oxobutanoate + H+ + Nicotinamide adenine dinucleotide - reduced in the cytosol. L-threonine dehydrogenase (EC 1.1.1.103), encoded by WP_024317056.1.

Genes: WP_024318537.1, WP_024318556.1, WP_024316611.1, WP_024317057.1, WP_024314056.1, WP_024318607.1, WP_024315429.1, WP_037070117.1, WP_040681017.1, WP_024315428.1, WP_024313568.1, WP_024314792.1, WP_024313302.1, WP_024317512.1, WP_024317056.1